A KEGG organism pathway
Organism: Mucilaginibacter aureus (Prokaryotes > Bacteria > Bacteroidota > Mucilaginibacter)
Projected from a reference pathway through KEGG orthologs, so not all of it need apply to this organism.
Only part of this genome's gene assignments is listed here.

Reactions:
- Sulfate <=> Adenylyl sulfate. ATP + Sulfate <=> Diphosphate + Adenylyl sulfate (R00529, EC 2.7.7.4). Catalysed by sulfate adenylyltransferase subunit 2: cysD (ACFGVR_18590).
- Adenylyl sulfate => 3'-Phosphoadenylyl sulfate. ATP + Adenylyl sulfate <=> ADP + 3'-Phosphoadenylyl sulfate (R00509, EC 2.7.1.25). Catalysed by adenylylsulfate kinase: cysC (ACFGVR_07375).
- Thiosulfate => Sulfate. Thiosulfate + 5 H2O + 8 Ferricytochrome c <=> 2 Sulfate + 8 Ferrocytochrome c + 10 H+ (R10151). Catalysed by sulfane dehydrogenase subunit SoxC: soxC (ACFGVR_01230).
- L-Homoserine => O-Succinyl-L-homoserine. Succinyl-CoA + L-Homoserine <=> CoA + O-Succinyl-L-homoserine (R01777, EC 2.3.1.46). Catalysed by homoserine O-acetyltransferase/O-succinyltransferase: metX (ACFGVR_17405).

Name of this pathway: Sulfur metabolism - Mucilaginibacter aureus
KEGG pathway maue00920
Class: Metabolism > Energy metabolism

Sulfur is an essential element for life and the metabolism of organic sulfur compounds plays an important role in the global sulfur cycle. Sulfur occurs in various oxidation states ranging from +6 in sulfate to -2 in sulfide (H2S). Sulfate reduction can occur in both an energy consuming assimilatory pathway and an energy producing dissimilatory pathway. The assimilatory pathway, which is found in a wide range of organisms, produces reduced sulfur compounds for the biosynthesis of S-containing amino acids and does not lead to direct excretion of sulfide. In the dissimilatory pathway, which is restricted to obligatory anaerobic bacterial and archaeal lineages, sulfate (or sulfur) is the terminal electron acceptor of the respiratory chain producing large quantities of inorganic sulfide. Both pathways start from the activation of sulfate by reaction with ATP to form adenylyl sulfate (APS). In the assimilatory pathway APS is converted to 3'-phosphoadenylyl sulfate (PAPS) and then reduced to sulfite, and sulfite is further reduced to sulfide by the assimilatory sulfite reductase. In the dissimilatory pathway APS is directly reduced to sulfite, and sulfite is further reduced to sulfide by the dissimilatory sulfite reductase. The capacity for oxidation of sulfur is quite widespread among bacteria and archaea, comprising phototrophs and chemolithoautotrophs. The SOX (sulfur-oxidation) system is a well-known sulfur oxidation pathway and is found in both photosynthetic and non-photosynthetic sulfur-oxidizing bacteria. Green sulfur bacteria and purple sulfur bacteria carry out anoxygenic photosynthesis with reduced sulfur compounds such as sulfide and elemental sulfur, as well as thiosulfate (in some species with the SOX system), as the electron donor for photoautotrophic growth. In some chemolithoautotrophic sulfur oxidizers (such as Thiobacillus denitrificans), it has been suggested that dissimilatory sulfur reduction enzymes operate in the reverse direction, forming a sulfur oxidation pathway from sulfite to APS and then to sulfate.
